Organism: Lotus japonicus
Source: MapMan bin assignment (PLAZA 5.0)

Genes assigned to this bin (1):
- Lj2g0025427

MapMan bin: Phytohormone action > auxin > transport > auxin efflux transporter (ABCB19)
Identifier: 11.2.4.3
Parent bin: Phytohormone action > auxin > transport
